UDP-N-acetyl-alpha-D-glucosamine biosynthesis in Ruegeria arenilitoris

Class: Nucleotide-sugar biosynthesis. Proteins placed by automatic annotation (unreviewed entries).

Sub-pathway: UDP-N-acetyl-alpha-D-glucosamine from N-acetyl-alpha-D-glucosamine 1-phosphate
Step 1 of 1: UDP-N-acetylglucosamine diphosphorylase (EC 2.7.7.23); glucosamine-1-phosphate N-acetyltransferase (EC 2.3.1.157). Genes: glmU_2 (RUA8715_03437, A0A238KZY4)
  N-acetyl-alpha-D-glucosamine 1-phosphate + UTP + H(+) = UDP-N-acetyl-alpha-D-glucosamine + diphosphate [RHEA:13509]
  alpha-D-glucosamine 1-phosphate + acetyl-CoA = N-acetyl-alpha-D-glucosamine 1-phosphate + CoA + H(+) [RHEA:13725]
